A KEGG organism pathway
Organism: Monodelphis domestica (gray short-tailed opossum) (Eukaryotes > Animals > Mammals > Didelphimorphia)
Derived from the reference map by orthology, which does not show that the pathway is active here.

[Interactions and regulation (reference wiring, genes placed by orthology)]
* L-Adrenaline activates ADRB1/ADRB2/ADRB3.
* ADRB1/ADRB2/ADRB3 activates GNAS/100029582 [GNAS].
* GNAS/100029582 [GNAS] activates ADCY5.
* ADCY5 activates 3',5'-Cyclic AMP.
* 3',5'-Cyclic AMP activates PRKACB/PRKACA/100032298 [PKA].
* PRKACB/PRKACA/100032298 [PKA] activates CREB1 and KCNMA1.
* CREB1 induces expression of 100017048 [REN] group (100017048 [REN], 100016857 [REN], 100017089 [REN], 100618729 [REN], 100017009 [REN], 100017171 [REN]).
* L-Noradrenaline activates ADRB1/ADRB2/ADRB3.
* Prostaglandin E2 activates PTGER2/PTGER4.
* PTGER2/PTGER4 activates GNAS/100029582 [GNAS].
* ADCYAP1 activates ADCYAP1R1.
* ADCYAP1R1 activates GNAS/100029582 [GNAS].
* AQP1 indirectly activates PTGER2/PTGER4.
* GNAI1/GNAI3/GNAI2 inhibits ADCY5.
* Calcium cation inhibits ADCY5.
* EDN1/EDN2/EDN3 activates EDNRA.
* EDNRA activates GNAQ.
* EDNRA inhibits KCNJ2.
* GNAQ activates PLCB4 group (PLCB4, PLCB1, PLCB2, PLCB3).
* PLCB4 group activates D-myo-Inositol 1,4,5-trisphosphate.
* D-myo-Inositol 1,4,5-trisphosphate activates ITPR1/ITPR2/ITPR3.
* AGTR1 activates Angiotensin II.
* AGTR1 activates GNAQ.
* Calcium cation activates PDE1A/PDE1C and CALM3 group (CALM3, CALM1, CALM2, CALML4, 100015722 [CALM], 100022649 [CALM]).
* CALM3 group activates PPP3CA group (PPP3CA, PPP3CB, PPP3CC, PPP3R1).
* Nitric oxide activates GUCY1A1 group (GUCY1A1, GUCY1A2, GUCY1B1, 100028289 [GUCY1B]).
* GUCY1A1 group activates 3',5'-Cyclic GMP.
* 3',5'-Cyclic GMP inhibits PDE3A/PDE3B.
* NPPA activates NPR1.
* NPR1 activates 3',5'-Cyclic GMP.

[Genes]
* ADRB1 (100027410): adrenoceptor beta 1 [K04141]
* ADRB2 (100031542): adrenoceptor beta 2 [K04142]
* ADRB3 (100032947): adrenoceptor beta 3 [K04143]
* ADCYAP1 (100013888): adenylate cyclase activating polypeptide 1 [K05262]
* ADCYAP1R1 (100029808): ADCYAP receptor type I [K04587]
* AQP1 (100029669): aquaporin 1 (Colton blood group) [K09864]
* PTGER2 (100015803): prostaglandin E receptor 2 [K04259]
* PTGER4 (100018547): prostaglandin E receptor 4 [K04261]
* GNAS (100021523): GNAS complex locus [K04632]
* 100029582: guanine nucleotide-binding protein G(s) subunit alpha [K04632]
* ADCY5 (100019274): adenylate cyclase 5 [K08045; EC 4.6.1.1]
* PRKACB (100011211): protein kinase cAMP-activated catalytic subunit beta [K04345; EC 2.7.11.11]
* PRKACA (100026861): protein kinase cAMP-activated catalytic subunit alpha [K04345; EC 2.7.11.11]
* 100032298: cAMP-dependent protein kinase catalytic subunit alpha [K04345; EC 2.7.11.11]
* CREB1 (100014049): cAMP responsive element binding protein 1 [K05870]
* KCNMA1 (100013395): potassium calcium-activated channel subfamily M alpha 1 [K04936]
* PDE1A (100027573): phosphodiesterase 1A [K13755; EC 3.1.4.17]
* PDE1C (100019026): calcium/calmodulin-dependent 3',5'-cyclic nucleotide phosphodiesterase 1C [K13755; EC 3.1.4.17]
* PDE3A (100011746): phosphodiesterase 3A [K19021; EC 3.1.4.17]
* PDE3B (100029160): phosphodiesterase 3B [K13296; EC 3.1.4.17]
* 100017048: renin-like [K01380; EC 3.4.23.15]
* 100016857: renin-like [K01380; EC 3.4.23.15]
* 100017089: renin-like [K01380; EC 3.4.23.15]
* 100618729: renin-1-like [K01380; EC 3.4.23.15]
* 100017009: renin-like [K01380; EC 3.4.23.15]
* 100017171: renin-like [K01380; EC 3.4.23.15]
* GNAI1 (100013052): G protein subunit alpha i1 [K04630]
* GNAI3 (100030095): G protein subunit alpha i3 [K04630]
* GNAI2 (100032986): G protein subunit alpha i2 [K04630]
* ORAI1 (100015978): ORAI calcium release-activated calcium modulator 1 [K16056]
* CLCA1 (100011439): chloride channel accessory 1 [K05027]
* 100011294: calcium-activated chloride channel regulator 1 [K05027]
* 100618928: calcium-activated chloride channel regulator 1-like [K05027]
* 100009738: calcium-activated chloride channel regulator 1-like [K05027]
* 100009811: calcium-activated chloride channel regulator 1-like [K05027]
* 100009852: calcium-activated chloride channel regulator 1-like [K05027]
* 100009888: calcium-activated chloride channel regulator 1-like [K05027]
* 100009776: calcium-activated chloride channel regulator 1-like [K05027]
* CLCA2 (100011495): chloride channel accessory 2 [K05028]
* 100009933: epithelial chloride channel protein-like [K05030]
* CACNA1C (100021421): calcium voltage-gated channel subunit alpha1 [K04850]
* CACNA1D (100014450): calcium voltage-gated channel subunit alpha1 [K04851]
* CACNA1F (100019531): calcium voltage-gated channel subunit alpha1 F [K04853]
* CACNA1S (100013684): calcium voltage-gated channel subunit alpha1 S [K04857]
* KCNJ2 (100024208): potassium voltage-gated channel subfamily J member 2 [K04996]
* EDN1 (100026601): endothelin 1 [K16366]
* EDN2 (100032585): endothelin 2 [K16367]
* EDN3 (100026909): endothelin 3 [K05227]
* EDNRA (100018535): endothelin receptor type [K04197]
* AGTR1 (100017858): angiotensin II receptor type 1 [K04166]
* GNAQ (100011605): G protein subunit alpha q [K04634]
* PLCB4 (100033281): phospholipase [K05858; EC 3.1.4.11]
* PLCB1 (100031660): phospholipase [K05858; EC 3.1.4.11]
* PLCB2 (100031869): phospholipase [K05858; EC 3.1.4.11]
* PLCB3 (100031263): phospholipase [K05858; EC 3.1.4.11]
* ITPR1 (100013305): inositol 1,4,5-trisphosphate receptor type 1 [K04958]
* ITPR2 (100010212): inositol 1,4,5-trisphosphate receptor type 2 [K04959]
* ITPR3 (100025596): inositol 1,4,5-trisphosphate receptor type 3 [K04960]
* CALM3 (100021688): calmodulin 3 [K02183]
* CALM1 (100018191): calmodulin 1 [K02183]
* CALM2 (100032171): calmodulin 2 [K02183]
* CALML4 (100025795): calmodulin like 4 [K02183]
* 100015722: calmodulin-alpha-like [K02183]
* 100022649: calmodulin-alpha-like [K02183]
* PPP3CA (100014900): protein phosphatase 3 catalytic subunit alpha [K04348; EC 3.1.3.16]
* PPP3CB (100011077): protein phosphatase 3 catalytic subunit beta [K04348; EC 3.1.3.16]
* PPP3CC (100033104): protein phosphatase 3 catalytic subunit gamma [K04348; EC 3.1.3.16]
* PPP3R1 (100033302): protein phosphatase 3 regulatory subunit B, alpha [K06268]
* GUCY1A1 (100017038): guanylate cyclase 1 soluble subunit alpha [K12318; EC 4.6.1.2]
* GUCY1A2 (100027037): guanylate cyclase 1 soluble subunit alpha 2 [K12318; EC 4.6.1.2]
* 100028289: guanylate cyclase soluble subunit beta-2-like [K12319; EC 4.6.1.2]
* GUCY1B1 (100024008): guanylate cyclase 1 soluble subunit beta [K12319; EC 4.6.1.2]
* NPPA (100018089): natriuretic peptide [K12334]
* NPR1 (100019736): natriuretic peptide receptor 1 [K12323; EC 4.6.1.2]
* PRKG2 (100014568): protein kinase, cGMP-dependent, type II [K19477; EC 2.7.11.12]
* CTSB (100032681): cathepsin B [K01363; EC 3.4.22.1]
* AGT (100029465): angiotensinogen [K09821]
* ACE (100025797): angiotensin I converting enzyme [K01283; EC 3.4.15.1]

[Compounds on the reference map, across all species]
H2O; ATP; ADP; AMP; Calcium cation; Adenosine; Potassium cation; Nitric oxide; L-Noradrenaline; 3',5'-Cyclic AMP; Prostaglandin E2; Cl-; L-Adrenaline; Angiotensin I; 3',5'-Cyclic GMP; D-myo-Inositol 1,4,5-trisphosphate; Angiotensin II

This pathway is Renin secretion - Monodelphis domestica (gray short-tailed opossum).
KEGG pathway mdo04924
Class: Organismal Systems > Endocrine system

The aspartyl-protease renin is the key regulator of the renin-angiotensin-aldosterone system, which is critically involved in extracellular fluid volume and blood pressure homeostasis of the body. Renin is synthesized, stored in, and released into circulation by the juxtaglomerular (JG) cells of the kidney. Secretion of renin from JG cells at the organ level is controlled by the four main mechanisms: the sympathetic nervous system, the local JG apparatus baroreflex, the macula densa mechanism, and several hormones acting locally within the JG apparatus. Renin secretion at the level of renal JG cells appears to be controlled mainly by classic second messengers, namely cAMP, cGMP, and free cytosolic calcium concentration. While cAMP generally stimulates renin release and the intracellular calcium concentration suppresses the exocytosis of renin, the effects of cGMP in the regulation of the renin system are more complex as it both may stimulate or inhibit renin release.

[Related pathways]
* Calcium signaling pathway; cGMP-PKG signaling pathway; cAMP signaling pathway; Renin-angiotensin system
